Methylglyoxal degradation in Candidatus Palibaumannia cicadellinicola

Class: Secondary metabolite metabolism. Proteins placed by automatic annotation (unreviewed entries).

Sub-pathway: (R)-lactate from methylglyoxal
Step 2 of 2: hydroxyacylglutathione hydrolase (EC 3.1.2.6). Genes: gloB (AB162_423, A0A0K2BKU2)
  an S-(2-hydroxyacyl)glutathione + H2O = a 2-hydroxy carboxylate + glutathione + H(+) [RHEA:21864]
